Polypeptide chain elongation in Mycena chlorophos

Class: Protein biosynthesis. Proteins placed by automatic annotation (unreviewed entries).

Member. Genes: HMN09_00112500 (A0A8H6TV06)
  ATP + H2O = ADP + phosphate + H(+) [RHEA:13065]
Other members. Genes: MEF1 (HMN09_01050100, A0A8H6SF71)
